Organism: Secundilactobacillus silagei JCM 19001. Proteins placed by automatic annotation (unreviewed entries).

Member: acyl phosphate:glycerol-3-phosphate acyltransferase (EC 2.3.1.275). Genes: plsY (IWT126_02040, A0A1Z5IJV5)
  an acyl phosphate + sn-glycerol 3-phosphate = a 1-acyl-sn-glycero-3-phosphate + phosphate [RHEA:34075]
Member: phosphate acyltransferase (EC 2.3.1.274). Genes: plsX (IWT126_01140, A0A1Z5IH78)
  a fatty acyl-[ACP] + phosphate = an acyl phosphate + holo-[ACP] [RHEA:42292]

Pathway: phospholipid metabolism (lipid metabolism) in Secundilactobacillus silagei JCM 19001.
